Organism: Vreelandella songnenensis. Proteins placed by automatic annotation (unreviewed entries).

Sub-pathway: D-alanine from L-alanine
Step 1 of 1: alanine racemase (EC 5.1.1.1). Genes: B0H98_101668 (A0A2T0V925)
  L-alanine = D-alanine [RHEA:20249]

Pathway: D-alanine biosynthesis (amino-acid biosynthesis) in Vreelandella songnenensis.
